Glycine biosynthesis in Legionella sainthelensi

Class: Amino-acid biosynthesis. Proteins placed by automatic annotation (unreviewed entries).

Sub-pathway: glycine from L-serine
Step 1 of 1: glycine hydroxymethyltransferase (EC 2.1.2.1). Genes: glyA (CAB17_08460, A0A2H5FKL6)
  (6R)-5,10-methylene-5,6,7,8-tetrahydrofolate + glycine + H2O = (6S)-5,6,7,8-tetrahydrofolate + L-serine [RHEA:15481]
